# Glycerophospholipid metabolism - Desulfuromonas sp. DDH964
KEGG pathway deu00564
Organism: Desulfuromonas sp. DDH964 (Prokaryotes > Bacteria > Thermodesulfobacteriota > Desulfuromonas)
The steps and any description are KEGG's general ones. This genome's genes are matched to them by orthology.
Class: Metabolism > Lipid metabolism

[Phosphatidylethanolamine (PE) biosynthesis, PA => PS => PE (module M00093, complete in this genome)]
1) Phosphatidate => CDP-diacylglycerol. CTP + Phosphatidate <=> Diphosphate + CDP-diacylglycerol (R01799, EC 2.7.7.41). Catalysed by phosphatidate cytidylyltransferase: DBW_2203.
2) CDP-diacylglycerol => Phosphatidylserine. CDP-diacylglycerol + L-Serine <=> CMP + Phosphatidylserine (R01800, EC 2.7.8.8). Catalysed by CDP-diacylglycerol---serine O-phosphatidyltransferase: pgsA (DBW_2296).
3) Phosphatidylserine => Phosphatidylethanolamine. Phosphatidylserine <=> Phosphatidylethanolamine + CO2 (R02055, EC 4.1.1.65). Catalysed by phosphatidylserine decarboxylase: DBW_2194, psd (DBW_3393).

[Further reactions]
  Phosphatidylcholine => Phosphatidate. Phosphatidylcholine + H2O <=> Phosphatidate + Choline (R01310, EC 3.1.4.4). Catalysed by phospholipase D1/2: DBW_1976.
  1,2-Diacyl-sn-glycerol => Phosphatidate. ATP + 1,2-Diacyl-sn-glycerol <=> ADP + Phosphatidate (R02240, EC 2.7.1.107). Catalysed by diacylglycerol kinase (ATP): DBW_2350; diacylglycerol kinase (ATP): DBW_3190.
  Phosphatidylcholine => 1-Acyl-sn-glycero-3-phosphocholine. Phosphatidylcholine + H2O <=> 1-Acyl-sn-glycero-3-phosphocholine + Fatty acid (R01315, EC 3.1.1.4). Catalysed by phospholipase A1/A2: pldA (DBW_0487).
  Phosphatidylcholine => 2-Acyl-sn-glycero-3-phosphocholine. Phosphatidylcholine + H2O <=> 2-Acyl-sn-glycero-3-phosphocholine + Fatty acid (R01316, EC 3.1.1.32). Catalysed by phospholipase A1/A2: pldA.
  sn-Glycero-3-phosphocholine => sn-Glycerol 3-phosphate + Choline. sn-Glycero-3-phosphocholine + H2O <=> Choline + sn-Glycerol 3-phosphate (R01030, EC 3.1.4.46). Catalysed by glycerophosphoryl diester phosphodiesterase: ugpQ (DBW_2661).
  sn-Glycerol 3-phosphate <=> Glycerone phosphate. sn-Glycerol 3-phosphate + NAD+ <=> Glycerone phosphate + NADH + H+ (R00842, EC 1.1.1.94). Catalysed by glycerol-3-phosphate dehydrogenase (NAD(P)+): DBW_0007.
  1-Acyl-sn-glycerol 3-phosphate => Phosphatidate. Phosphatidate + CoA <=> 1-Acyl-sn-glycerol 3-phosphate + Acyl-CoA (R02241, EC 2.3.1.51). Catalysed by 1-acyl-sn-glycerol-3-phosphate acyltransferase: DBW_0931, DBW_1762, DBW_1902.
  sn-Glycerol 3-phosphate <=> Glycerone phosphate. sn-Glycerol 3-phosphate + NADP+ <=> Glycerone phosphate + NADPH + H+ (R00844, EC 1.1.1.94). Catalysed by glycerol-3-phosphate dehydrogenase (NAD(P)+): DBW_0007.
  sn-Glycerol 3-phosphate <=> Glycerone phosphate. sn-Glycerol 3-phosphate + FAD <=> Glycerone phosphate + FADH2 (R00848, EC 1.1.5.3). Catalysed by glycerol-3-phosphate dehydrogenase: DBW_0675.
  sn-Glycerol 3-phosphate => 1-Acyl-sn-glycerol 3-phosphate. Acyl phosphate + sn-Glycerol 3-phosphate <=> 1-Acyl-sn-glycerol 3-phosphate + Orthophosphate (R12241, EC 2.3.1.275). Catalysed by acyl phosphate:glycerol-3-phosphate acyltransferase: DBW_0722.
  Phosphatidylserine => 2-Acyl-sn-glycero-3-phosphoserine. Phosphatidylserine + H2O <=> 2-Acyl-sn-glycero-3-phosphoserine + Fatty acid (R04034, EC 3.1.1.32). Catalysed by phospholipase A1/A2: pldA.
  Phosphatidylethanolamine => Phosphatidate. Phosphatidylethanolamine + H2O <=> Ethanolamine + Phosphatidate (R02051, EC 3.1.4.4). Catalysed by phospholipase D1/2: DBW_1976.
  Phosphatidylethanolamine => 1-Acyl-sn-glycero-3-phosphoethanolamine. Phosphatidylethanolamine + H2O <=> 1-Acyl-sn-glycero-3-phosphoethanolamine + Fatty acid (R02053, EC 3.1.1.4). Catalysed by phospholipase A1/A2: pldA.
  sn-Glycero-3-phosphoethanolamine => Ethanolamine + sn-Glycerol 3-phosphate. sn-Glycero-3-phosphoethanolamine + H2O <=> Ethanolamine + sn-Glycerol 3-phosphate (R01470, EC 3.1.4.46). Catalysed by glycerophosphoryl diester phosphodiesterase: ugpQ.
  Phosphatidylethanolamine => 2-Acyl-sn-glycero-3-phosphoethanolamine. Phosphatidylethanolamine + H2O <=> 2-Acyl-sn-glycero-3-phosphoethanolamine + Fatty acid (R02054, EC 3.1.1.32). Catalysed by phospholipase A1/A2: pldA.
  CDP-diacylglycerol => Phosphatidylglycerophosphate. CDP-diacylglycerol + sn-Glycerol 3-phosphate <=> CMP + Phosphatidylglycerophosphate (R01801, EC 2.7.8.5). Catalysed by CDP-diacylglycerol---glycerol-3-phosphate 3-phosphatidyltransferase: DBW_1794.
  Phosphatidylglycerophosphate => Phosphatidylglycerol. Phosphatidylglycerophosphate + H2O <=> Phosphatidylglycerol + Orthophosphate (R02029, EC 3.1.3.27). Catalysed by phosphatidylglycerophosphatase A: DBW_0925.

[Modules complete in this genome]
  Phosphatidylethanolamine (PE) biosynthesis, PA => PS => PE (M00093)
